Folate biosynthesis in Candidatus Riesia pediculicola USDA

Genome GCF_000093065.1 (Gammaproteobacteria); 6 of 9 orthologous groups present.

- FolE, GTP cyclohydrolase I (COG0302; EC 3.5.4.16): RIEPE_RS02460 (WP_049821648.1, 199 aa)
  GTP + H2O = 7,8-dihydroneopterin 3'-triphosphate + formate + H(+)
- FolB, Dihydroneopterin aldolase (COG1539; EC 4.1.2.25): RIEPE_RS02520 (WP_013087464.1, 117 aa)
  7,8-dihydroneopterin = 6-hydroxymethyl-7,8-dihydropterin + glycolaldehyde
- FolK, 7,8-dihydro-6-hydroxymethylpterin-pyrophosphokinase (COG0801; EC 2.7.6.3): RIEPE_RS00865 (WP_013087913.1, 167 aa)
  6-hydroxymethyl-7,8-dihydropterin + ATP = (7,8-dihydropterin-6-yl)methyl diphosphate + AMP + H(+)
- FolP, Dihydropteroate synthase (COG0294; EC 2.5.1.15): RIEPE_RS01175 (WP_013087701.1, 273 aa)
  (7,8-dihydropterin-6-yl)methyl diphosphate + 4-aminobenzoate = 7,8-dihydropteroate + diphosphate
- FolC, Folylpolyglutamate synthase/Dihydrofolate synthase (COG0285; EC 6.3.2.12;EC 6.3.2.17): RIEPE_RS02185 (WP_013087581.1, 428 aa)
  7,8-dihydropteroate + L-glutamate + ATP = 7,8-dihydrofolate + ADP + phosphate + H(+); (6S)-5,6,7,8-tetrahydrofolyl-(gamma-L-Glu)(n) + L-glutamate + ATP = (6S)-5,6,7,8-tetrahydrofolyl-(gamma-L-Glu)(n+1) + ADP + phosphate + H(+)
- FolA, Dihydrofolate reductase (COG0262; EC 1.5.1.3): RIEPE_RS01605 (WP_013087790.1, 170 aa)
  (6S)-5,6,7,8-tetrahydrofolate + NADP(+) = 7,8-dihydrofolate + NADPH + H(+)
Not found in this genome: FolE2 (COG1469), NIF3 (COG0327), PhoA (COG1785)
